A KEGG organism pathway
Organism: Corynebacterium propinquum (Prokaryotes > Bacteria > Actinomycetota > Corynebacterium)
Derived from the reference map by orthology, which does not show that the pathway is active here.

[Reaction sequence 1]
1. Acetyl-CoA + Oxaloacetate <=> Citrate. Citrate + CoA <=> Acetyl-CoA + H2O + Oxaloacetate (R00351, EC 2.3.3.1, 2.3.3.5). Catalysed by citrate synthase: I6I69_08885; 2-methylcitrate synthase: I6I69_08925.
2. Citrate <=> Isocitrate. Citrate <=> cis-Aconitate + H2O (R01325, EC 4.2.1.3). Catalysed by aconitate hydratase A / 2-methylisocitrate dehydratase: I6I69_00005. Then: Isocitrate <=> cis-Aconitate + H2O (R01900, EC 4.2.1.3). Catalysed by aconitate hydratase A / 2-methylisocitrate dehydratase: I6I69_00005. Alternatively: Citrate <=> Isocitrate (R01324, EC 4.2.1.3). Catalysed by aconitate hydratase A / 2-methylisocitrate dehydratase: I6I69_00005.
3. Isocitrate => 2-Oxoglutarate. Isocitrate + NADP+ <=> Oxalosuccinate + NADPH + H+ (R01899, EC 1.1.1.42). Catalysed by isocitrate dehydrogenase: I6I69_02845. Then: Oxalosuccinate <=> 2-Oxoglutarate + CO2 (R00268, EC 1.1.1.42). Catalysed by isocitrate dehydrogenase: I6I69_02845. Alternatively: Isocitrate + NADP+ <=> 2-Oxoglutarate + CO2 + NADPH + H+ (R00267, EC 1.1.1.42). Catalysed by isocitrate dehydrogenase: I6I69_02845.
4. 2-Oxoglutarate + Enzyme N6-(lipoyl)lysine => [Dihydrolipoyllysine-residue succinyltransferase] S-succinyldihydrolipoyllysine. 2-Oxoglutarate + Thiamin diphosphate <=> 3-Carboxy-1-hydroxypropyl-ThPP + CO2 (R00621, EC 1.2.4.2). Catalysed by multifunctional 2-oxoglutarate metabolism enzyme: I6I69_09825. Then: 3-Carboxy-1-hydroxypropyl-ThPP + Enzyme N6-(lipoyl)lysine <=> [Dihydrolipoyllysine-residue succinyltransferase] S-succinyldihydrolipoyllysine + Thiamin diphosphate (R03316, EC 1.2.4.2). Catalysed by multifunctional 2-oxoglutarate metabolism enzyme: I6I69_09825. Alternatively: 2-Oxoglutarate + Enzyme N6-(lipoyl)lysine <=> [Dihydrolipoyllysine-residue succinyltransferase] S-succinyldihydrolipoyllysine + CO2 (R01700, EC 1.2.4.2). Catalysed by multifunctional 2-oxoglutarate metabolism enzyme: I6I69_09825.
5. [Dihydrolipoyllysine-residue succinyltransferase] S-succinyldihydrolipoyllysine <=> Succinyl-CoA + Enzyme N6-(dihydrolipoyl)lysine. Succinyl-CoA + Enzyme N6-(dihydrolipoyl)lysine <=> CoA + [Dihydrolipoyllysine-residue succinyltransferase] S-succinyldihydrolipoyllysine (R02570, EC 2.3.1.61). Catalysed by multifunctional 2-oxoglutarate metabolism enzyme: I6I69_09825.
6. Enzyme N6-(dihydrolipoyl)lysine <=> Enzyme N6-(lipoyl)lysine. Enzyme N6-(dihydrolipoyl)lysine + NAD+ <=> Enzyme N6-(lipoyl)lysine + NADH + H+ (R07618, EC 1.8.1.4). Catalysed by dihydrolipoyl dehydrogenase: lpdA (I6I69_04145).
7. Succinyl-CoA <=> Succinate. ATP + Succinate + CoA <=> ADP + Orthophosphate + Succinyl-CoA (R00405, EC 6.2.1.5). Catalysed by succinyl-CoA synthetase alpha subunit: sucD (I6I69_04970); succinyl-CoA synthetase beta subunit: sucC (I6I69_04975). Alternatively: Succinyl-CoA + Acetate <=> Acetyl-CoA + Succinate (R10343, EC 2.8.3.18). Catalysed by succinyl-CoA:acetate CoA-transferase: I6I69_07695.
8. Succinate <=> Fumarate. Quinone + Succinate <=> Hydroquinone + Fumarate (R02164, EC 1.3.5.1). Catalysed by succinate dehydrogenase flavoprotein subunit: I6I69_04135; succinate dehydrogenase iron-sulfur subunit: I6I69_04130; succinate dehydrogenase cytochrome b subunit: I6I69_04140.
9. Fumarate <=> (S)-Malate. (S)-Malate <=> Fumarate + H2O (R01082, EC 4.2.1.2). Catalysed by fumarate hydratase, class II: I6I69_09625.
10. (S)-Malate => Oxaloacetate. (S)-Malate + Quinone <=> Oxaloacetate + Hydroquinone (R00361, EC 1.1.5.4). Catalysed by malate dehydrogenase (quinone): mqo (I6I69_01000).

[Reaction sequence 2]
1. Pyruvate + Thiamin diphosphate => 2-(alpha-Hydroxyethyl)thiamine diphosphate. Pyruvate + Thiamin diphosphate <=> 2-(alpha-Hydroxyethyl)thiamine diphosphate + CO2 (R00014, EC 1.2.4.1). Catalysed by pyruvate dehydrogenase E1 component: aceE (I6I69_02270).
2. 2-(alpha-Hydroxyethyl)thiamine diphosphate + Enzyme N6-(lipoyl)lysine <=> [Dihydrolipoyllysine-residue acetyltransferase] S-acetyldihydrolipoyllysine + Thiamin diphosphate (R03270, EC 1.2.4.1). Catalysed by pyruvate dehydrogenase E1 component: aceE.
3. [Dihydrolipoyllysine-residue acetyltransferase] S-acetyldihydrolipoyllysine <=> Acetyl-CoA + Enzyme N6-(dihydrolipoyl)lysine. Acetyl-CoA + Enzyme N6-(dihydrolipoyl)lysine <=> CoA + [Dihydrolipoyllysine-residue acetyltransferase] S-acetyldihydrolipoyllysine (R02569, EC 2.3.1.12). Catalysed by pyruvate dehydrogenase E2 component (dihydrolipoyllysine-residue acetyltransferase): sucB (I6I69_01950).
- Alternative to steps 1-3: Pyruvate => Acetyl-CoA. Pyruvate + CoA + NAD+ <=> Acetyl-CoA + CO2 + NADH + H+ (R00209, EC 1.2.1.104). Catalysed by pyruvate dehydrogenase E1 component: aceE; dihydrolipoyl dehydrogenase: lpdA; pyruvate dehydrogenase E2 component (dihydrolipoyllysine-residue acetyltransferase): sucB.
4. Enzyme N6-(dihydrolipoyl)lysine <=> Enzyme N6-(lipoyl)lysine. Reaction R07618 (lpdA), as in step 6 of reaction sequence 1.

[Further reactions]
- Oxaloacetate => Phosphoenolpyruvate. GTP + Oxaloacetate <=> GDP + Phosphoenolpyruvate + CO2 (R00431, EC 4.1.1.32). Catalysed by phosphoenolpyruvate carboxykinase (GTP): I6I69_04650.
- Oxaloacetate => Phosphoenolpyruvate. ITP + Oxaloacetate <=> IDP + Phosphoenolpyruvate + CO2 (R00726, EC 4.1.1.32). Catalysed by phosphoenolpyruvate carboxykinase (GTP): I6I69_04650.
- Pyruvate => Oxaloacetate. ATP + Pyruvate + HCO3- <=> ADP + Orthophosphate + Oxaloacetate (R00344, EC 6.4.1.1). Catalysed by pyruvate carboxylase: I6I69_02765.

This pathway is Citrate cycle (TCA cycle) - Corynebacterium propinquum.
KEGG pathway cprp00020
Class: Metabolism > Carbohydrate metabolism

[Modules complete in this genome]
- Citrate cycle, first carbon oxidation, oxaloacetate => 2-oxoglutarate (M00010)
- Citrate cycle, second carbon oxidation, 2-oxoglutarate => oxaloacetate (M00011)
- Gluconeogenesis, oxaloacetate => fructose-6P (M00003)
- Citrate cycle (TCA cycle, Krebs cycle) (M00009)
- Pyruvate oxidation, pyruvate => acetyl-CoA (M00307)
- Methylcitrate cycle (M00982)
